# Nonribosomal peptide structures - Aquipluma nitroreducens
KEGG pathway anf01054
Organism: Aquipluma nitroreducens (Prokaryotes > Bacteria > Bacteroidota > Aquipluma)
Genes are placed on KEGG's reference pathway by orthology. The organism may not use every step.
Class: Metabolism > Metabolism of terpenoids and polyketides

## Genes
  AQPE_0651: aspartate racemase [K01779; EC 5.1.1.13]
  AQPE_1448: aspartate racemase [K01779; EC 5.1.1.13]
  AQPE_4335: aspartate racemase [K01779; EC 5.1.1.13]
